5-phospho-alpha-D-ribose 1-diphosphate biosynthesis in Thermodesulforhabdus norvegica

Class: Metabolic intermediate biosynthesis. Proteins placed by automatic annotation (unreviewed entries).

Sub-pathway: 5-phospho-alpha-D-ribose 1-diphosphate from D-ribose 5-phosphate (route I)
Step 1 of 1: ribose-phosphate diphosphokinase (EC 2.7.6.1). Genes: prs (SAMN05660836_01083, A0A1I4SPB2)
  D-ribose 5-phosphate + ATP = 5-phospho-alpha-D-ribose 1-diphosphate + AMP + H(+) [RHEA:15609]
